TRNA-queuosine biosynthesis in Thermophagus xiamenensis

Class: tRNA modification. Proteins placed by automatic annotation (unreviewed entries).

Member: tRNA-guanosine(34) preQ1 transglycosylase (EC 2.4.2.29). Genes: tgt (SAMN05444380_11127, A0A1I2AD51)
  7-aminomethyl-7-carbaguanine + guanosine(34) in tRNA = 7-aminomethyl-7-carbaguanosine(34) in tRNA + guanine [RHEA:24104]
Member: S-adenosylmethionine:tRNA ribosyltransferase-isomerase (EC 2.4.99.17). Genes: queA (SAMN05444380_11242, A0A1I2AYM9), queA (SAMN05444380_11772, A0A1I2D0T3)
  7-aminomethyl-7-carbaguanosine(34) in tRNA + S-adenosyl-L-methionine = epoxyqueuosine(34) in tRNA + adenine + L-methionine + 2 H(+) [RHEA:32155]
Member: epoxyqueuosine reductase (EC 1.17.99.6). Genes: queG (SAMN05444380_10768, A0A1I1Y485)
  epoxyqueuosine(34) in tRNA + AH2 = queuosine(34) in tRNA + A + H2O [RHEA:32159]
